EIF5A hypusination in Rynchops niger

Class: Protein modification. Proteins placed by automatic annotation (unreviewed entries).

Member: deoxyhypusine monooxygenase (EC 1.14.99.29). Genes: Dohh (RYNNIG_R05128, A0A7L1JL96)
  [eIF5A protein]-deoxyhypusine + AH2 + O2 = [eIF5A protein]-hypusine + A + H2O [RHEA:14101]
